NAD(+) biosynthesis in Salipiger mucosus DSM 16094

Class: Cofactor biosynthesis. Proteins placed by automatic annotation (unreviewed entries).

Sub-pathway: iminoaspartate from L-aspartate (oxidase route)
Step 1 of 1: L-aspartate oxidase (EC 1.4.3.16). Genes: Salmuc_02881 (S9RQU2)
  L-aspartate + O2 = iminosuccinate + H2O2 [RHEA:25876]

Sub-pathway: nicotinate D-ribonucleotide from nicotinate
Step 1 of 1: nicotinate phosphoribosyltransferase (EC 6.3.4.21). Genes: pncB (Salmuc_05158, S9RXP5)
  5-phospho-alpha-D-ribose 1-diphosphate + nicotinate + ATP + H2O = nicotinate beta-D-ribonucleotide + ADP + phosphate + diphosphate [RHEA:36163]

Sub-pathway: quinolinate from L-kynurenine
Step 2 of 3: kynureninase (EC 3.7.1.3). Genes: kynU (Salmuc_05108, S9QP44)
  L-kynurenine + H2O = anthranilate + L-alanine + H(+) [RHEA:16813]
  3-hydroxy-L-kynurenine + H2O = 3-hydroxyanthranilate + L-alanine + H(+) [RHEA:25143]

Sub-pathway: quinolinate from iminoaspartate
Step 1 of 1: quinolinate synthase (EC 2.5.1.72). Genes: nadA (Salmuc_00374, S9QA35)
  iminosuccinate + dihydroxyacetone phosphate = quinolinate + phosphate + 2 H2O + H(+) [RHEA:25888]

Sub-pathway: nicotinate D-ribonucleotide from quinolinate
Step 1 of 1: nicotinate-nucleotide diphosphorylase (carboxylating) (EC 2.4.2.19). Genes: Salmuc_02882 (S9RE27)
  nicotinate beta-D-ribonucleotide + CO2 + diphosphate = quinolinate + 5-phospho-alpha-D-ribose 1-diphosphate + 2 H(+) [RHEA:12733]

Sub-pathway: deamido-NAD(+) from nicotinate D-ribonucleotide
Step 1 of 1: nicotinate-nucleotide adenylyltransferase (EC 2.7.7.18). Genes: nadD (Salmuc_01196, S9SK33)
  nicotinate beta-D-ribonucleotide + ATP + H(+) = deamido-NAD(+) + diphosphate [RHEA:22860]

Sub-pathway: NAD(+) from deamido-NAD(+) (L-Gln route)
Step 1 of 1: NAD(+) synthase (glutamine-hydrolyzing) (EC 6.3.5.1). Genes: nadE (Salmuc_00873, S9S8I9)
  deamido-NAD(+) + L-glutamine + ATP + H2O = L-glutamate + AMP + diphosphate + NAD(+) + H(+) [RHEA:24384]

Sub-pathway: NAD(+) from deamido-NAD(+) (ammonia route)
Step 1 of 1: NAD(+) synthase (EC 6.3.1.5). Genes: Salmuc_05251 (S9QS97)
  deamido-NAD(+) + NH4(+) + ATP = AMP + diphosphate + NAD(+) + H(+) [RHEA:21188]
